MapMan bin: Photosynthesis > photorespiration > glycine decarboxylase complex
Species: Lactuca sativa
Database: MapMan bin assignment (PLAZA 5.0)
Identifier: 1.3.4
Parent bin: Photosynthesis > photorespiration
Child terms with annotated genes: Photosynthesis > photorespiration > glycine decarboxylase complex > glycine dehydrogenase component P-protein (2); Photosynthesis > photorespiration > glycine decarboxylase complex > aminomethyltransferase component T-protein (1); Photosynthesis > photorespiration > glycine decarboxylase complex > dihydrolipoyl dehydrogenase component L-protein (2); Photosynthesis > photorespiration > glycine decarboxylase complex > lipoamide-containing component H-protein (3)

Photosynthesis > photorespiration > glycine decarboxylase complex > glycine dehydrogenase component P-protein (2):
Lsat_1_v5_gn_3_24441 Lsat_1_v5_gn_5_45900

Photosynthesis > photorespiration > glycine decarboxylase complex > aminomethyltransferase component T-protein (1):
- Lsat_1_v5_gn_7_16480

Photosynthesis > photorespiration > glycine decarboxylase complex > dihydrolipoyl dehydrogenase component L-protein (2):
Lsat_1_v5_gn_1_40281, Lsat_1_v5_gn_6_69280

Photosynthesis > photorespiration > glycine decarboxylase complex > lipoamide-containing component H-protein (3):
Lsat_1_v5_gn_2_63701, Lsat_1_v5_gn_3_103280, Lsat_1_v5_gn_3_16080
